# Cell wall organisation > pectin > rhamnogalacturonan I > modification and degradation > alpha-L-arabinofuranosidase activities > bifunctional alpha-L-arabinofuranosidase and beta-D-xylosidase (BXL)

Organism: Arabidopsis thaliana
Source: MapMan bin assignment (MapMan store resource 532)

Genes assigned to this bin (8):
- BXL3 (beta-xylosidase 3)
- BXL1 (beta-xylosidase 1)
- AT5G09700 (Glycosyl hydrolase family protein)
- AT1G78060 (Glycosyl hydrolase family protein)
- AT5G10560 (Glycosyl hydrolase family protein)
- XYL4 (beta-D-xylosidase 4)
- BXL2 (beta-xylosidase 2)
- AT3G19620 (Glycosyl hydrolase family protein)

Identifier: 21.3.2.2.4.2
Parent bin: Cell wall organisation > pectin > rhamnogalacturonan I > modification and degradation > alpha-L-arabinofuranosidase activities
